Lipoprotein biosynthesis (diacylglyceryl transfer) in Sedimentisphaera cyanobacteriorum

Class: Protein modification. Proteins placed by automatic annotation (unreviewed entries).

Member: phosphatidylglycerol--prolipoprotein diacylglyceryl transferase (EC 2.5.1.145). Genes: lgt (L21SP3_00825, A0A1Q2HNI3)
  L-cysteinyl-[prolipoprotein] + a 1,2-diacyl-sn-glycero-3-phospho-(1'-sn-glycerol) = an S-1,2-diacyl-sn-glyceryl-L-cysteinyl-[prolipoprotein] + sn-glycerol 1-phosphate + H(+) [RHEA:56712]
